# Protein biosynthesis > ribosome biogenesis > large ribosomal subunit (LSU) > LSU proteome > component RPL6

Organism: Lonicera japonica
Source: MapMan bin assignment (PLAZA 5.0)

Genes assigned to this bin (3):
- Lj6A561T56
- Lj7A567T26
- Lj9C491G16

Identifier: 17.1.2.1.4
Parent bin: Protein biosynthesis > ribosome biogenesis > large ribosomal subunit (LSU) > LSU proteome
